EMBL GEMs Aequorivita capsosiphonis DSM 23843: Vitamins and Cofactor Biosynthesis
Organism: Aequorivita capsosiphonis DSM 23843
5 reactions and 4 genes.
The model file names no subsystems; reactions are grouped by the subsystem or pathway that their identifiers have in BiGG, VMH, KEGG or MetaCyc, so a group may be only a fragment of its pathway.

1. Acyl Carrier Protein Synthase (ACPS), EC 3.6.1.-
   CoA + H2O → 2 H+ + Pantetheine 4'-phosphate + Adenosine 3',5'-bisphosphate  (cytosol)
   Genes: WP_026450163.1

2. Oxygen Independent coproporphyrinogen-III oxidase (CPPPGOAN2)
   2 S-Adenosyl-L-methionine + Coproporphyrinogen III + 2 NADPH + 2 Ferredoxin (oxidized form 4:2) → 2 CO2 + 2 5'-Deoxyadenosine + 2 H+ + 2 L-Methionine + 2 NADP+ + Protoporphyrinogen IX + 2 Ferredoxin (reduced form 4:2)  (cytosol)
   Genes: WP_051285151.1

3. Protoporphyrinogen oxidase (anaerobic, FAD) (PPPGO4)
   3 FAD + Protoporphyrinogen IX → 3 FADH2 + Protoporphyrin  (cytosol)
   Genes: WP_026451553.1

4. 5,10-methylenetetrahydrofolate reductase (FADH2) (MTHFR), EC 1.7.99.5
   FADH2 + H+ + 5,10-Methylenetetrahydrofolate → 5-Methyltetrahydrofolate + FAD  (cytosol)

5. Phosphopantothenate-cysteine ligase (PPNCL), EC 6.3.2.5
   D-4'-Phosphopantothenate + CTP + L-Cysteine → N-((R)-4-Phosphopantothenoyl)-L-cysteine + CDP + H+ + Phosphate  (cytosol)
   Genes: WP_026452148.1